A KEGG organism pathway
Organism: Eubacterium callanderi (Prokaryotes > Bacteria > Clostridia > Eubacterium)
Projected from a reference pathway through KEGG orthologs, so not all of it need apply to this organism.

[Genes]
* ELI_4179: DNA-directed RNA polymerase subunit beta [K03043; EC 2.7.7.6]
* ELI_4178: DNA-directed RNA polymerase [K03046; EC 2.7.7.6]
* ELI_4006: DNA-directed RNA polymerase [K03040; EC 2.7.7.6]
* ELI_3331: DNA-directed RNA polymerase [K03060; EC 2.7.7.6]

Name of this pathway: RNA polymerase - Eubacterium callanderi
KEGG pathway elm03020
Class: Genetic Information Processing > Transcription
